Pyrimidine degradation in Hyphococcus flavus MCCC 1K03223

Genome GCF_028748065.1 (Alphaproteobacteria); 5 of 7 orthologous groups present.

- PncA, Ureidoacrylate amidohydrolase (COG1335; EC 3.5.1.110): PUV54_RS09010 (WP_274491888.1, 287 aa)
  (1) (Z)-3-ureidoacrylate + H2O + H(+) = (Z)-3-aminoacrylate + NH4(+) + CO2. (2) (Z)-2-methylureidoacrylate + H2O + H(+) = (Z)-2-methylaminoacrylate + NH4(+) + CO2
- RidA, Enamine deaminase RidA (COG0251; EC 3.5.99.10): PUV54_RS00755 (WP_274493604.1, 146 aa), PUV54_RS08215 (WP_274495149.1, 188 aa), PUV54_RS11955 (WP_274492479.1, 132 aa), PUV54_RS15520 (WP_274493247.1, 153 aa)
  (1) 2-iminobutanoate + H2O = 2-oxobutanoate + NH4(+). (2) 2-iminopropanoate + H2O = pyruvate + NH4(+)
- NfnB, Malonic semialdehyde reductase (COG0778; EC 1.1.1.298): PUV54_RS04995 (WP_274494479.1, 227 aa), PUV54_RS05635 (WP_274494616.1, 197 aa), PUV54_RS11735 (WP_274492435.1, 223 aa), PUV54_RS15170 (WP_274493147.1, 202 aa)
  3-hydroxypropanoate + NADP(+) = 3-oxopropanoate + NADPH + H(+)
- YdfG, 3-hydroxy acid dehydrogenase (COG4221; 1.1.1.298;EC 1.1.1.381): PUV54_RS13430 (WP_274492778.1, 283 aa)
  3-hydroxypropanoate + NADP(+) = 3-oxopropanoate + NADPH + H(+); L-allo-threonine + NADP(+) = aminoacetone + CO2 + NADPH
- RutF, NADH-flavin reductase (COG1853; EC 1.5.1.42): PUV54_RS12095 (WP_274492510.1, 158 aa)
  FMNH2 + NAD(+) = FMN + NADH + 2 H(+)
Not found in this genome: SsuD (COG2141), UraA (COG2233)
